# Glycosaminoglycan biosynthesis - keratan sulfate - Girardinichthys multiradiatus (darkedged splitfin)
KEGG pathway gmu00533
Organism: Girardinichthys multiradiatus (darkedged splitfin) (Eukaryotes > Animals > Fishes > other Teleostei)
Genes are placed on KEGG's reference pathway by orthology. The organism may not use every step.
Class: Metabolism > Glycan biosynthesis and metabolism

Genes
  fut8b (124881986): alpha-(1,6)-fucosyltransferase isoform X1 [K00717; EC 2.4.1.68]
  b3gnt2b (124859468): N-acetyllactosaminide beta-1,3-N-acetylglucosaminyltransferase 2 [K00741; EC 2.4.1.149]
  si:dkey-160o24.3 (124860781): LOW QUALITY PROTEIN: N-acetyllactosaminide beta-1,3-N-acetylglucosaminyltransferase 2 [K00741; EC 2.4.1.149]
  b3gnt2a (124868703): N-acetyllactosaminide beta-1,3-N-acetylglucosaminyltransferase 2a [K00741; EC 2.4.1.149]
  si:dkey-175m17.6 (124872951): N-acetyllactosaminide beta-1,3-N-acetylglucosaminyltransferase 2 [K00741; EC 2.4.1.149]
  124879555: CMP-N-acetylneuraminate-beta-galactosamide- alpha-2,3-sialyltransferase 1-like [K00780; EC 2.4.3.2, 2.4.3.4]
  124879683: CMP-N-acetylneuraminate-beta-galactosamide- alpha-2,3-sialyltransferase 1-like [K00780; EC 2.4.3.2, 2.4.3.4]
  st3gal3b (124870439): ST3 beta-galactoside alpha-2,3-sialyltransferase 3b isoform X1 [K00781; EC 2.4.3.6]
  si:ch73-62b13.1 (124861327): carbohydrate sulfotransferase 1-like isoform X1 [K01022; EC 2.8.2.21]
  chst1 (124867157): carbohydrate sulfotransferase 1 [K01022; EC 2.8.2.21]
  st3gal2 (124883993): CMP-N-acetylneuraminate-beta-galactosamide- alpha-2,3-sialyltransferase 2 [K03368; EC 2.4.3.2, 2.4.3.4]
  chst2b (124858531): carbohydrate 6-sulfotransferase 2 [K04745; EC 2.8.2.-]
  124857899: beta-1,4-galactosyltransferase 1-like [K07966; EC 2.4.1.22, 2.4.1.90, 2.4.1.38, 2.4.1.-]
  124857910: beta-1,4-galactosyltransferase 1-like [K07966; EC 2.4.1.22, 2.4.1.90, 2.4.1.38, 2.4.1.-]
  124858162: beta-1,4-galactosyltransferase 2-like [K07966; EC 2.4.1.22, 2.4.1.90, 2.4.1.38, 2.4.1.-]
  124858164: beta-1,4-galactosyltransferase 1-like [K07966; EC 2.4.1.22, 2.4.1.90, 2.4.1.38, 2.4.1.-]
  124858166: beta-1,4-galactosyltransferase 1-like [K07966; EC 2.4.1.22, 2.4.1.90, 2.4.1.38, 2.4.1.-]
  124858167: beta-1,4-galactosyltransferase 1-like [K07966; EC 2.4.1.22, 2.4.1.90, 2.4.1.38, 2.4.1.-]
  124858187: beta-1,4-galactosyltransferase 1-like [K07966; EC 2.4.1.22, 2.4.1.90, 2.4.1.38, 2.4.1.-]
  b4galt1l (124860126): beta-1,4-galactosyltransferase 1 [K07966; EC 2.4.1.22, 2.4.1.90, 2.4.1.38, 2.4.1.-]
  124861147: beta-1,4-galactosyltransferase 1-like [K07966; EC 2.4.1.22, 2.4.1.90, 2.4.1.38, 2.4.1.-]
  b4galt2 (124869258): beta-1,4-galactosyltransferase 2 isoform X1 [K07967; EC 2.4.1.22, 2.4.1.90, 2.4.1.38, 2.4.1.-]
  si:dkey-199f5.8 (124865963): beta-1,4-galactosyltransferase 3 [K07968; EC 2.4.1.90, 2.4.1.38, 2.4.1.-]
  b4galt3 (124871645): beta-1,4-galactosyltransferase 3 isoform X1 [K07968; EC 2.4.1.90, 2.4.1.38, 2.4.1.-]
  b4galt4 (124876934): beta-1,4-galactosyltransferase 4 [K07969; EC 2.4.1.90, 2.4.1.275, 2.4.1.-]
  b3gnt7l (124871937): beta-1,3-N-acetylglucosaminyltransferase 7 [K09664; EC 2.4.1.-]
  b3gnt7 (124874547): beta-1,3-N-acetylglucosaminyltransferase 7 [K09664; EC 2.4.1.-]
